Protein modification > phosphorylation > protein serine/threonine phosphatase superfamily > PPP Fe-Zn-dependent phosphatase families > PPKL-class phosphatase (BSU/BSL)
Coffea canephora, MapMan bin assignment (PLAZA 5.0)

Identifier: 18.4.25.1.7
Parent bin: Protein modification > phosphorylation > protein serine/threonine phosphatase superfamily > PPP Fe-Zn-dependent phosphatase families

Genes assigned to this bin (2):
- Cc01_g20060
- Cc01_g07810
